Organism: Quercus lobata
Source: MapMan bin assignment (PLAZA 5.0)

Genes assigned to this bin (1):
- GPS1 (geranyl diphosphate synthase 1)

MapMan bin: Coenzyme metabolism > prenylquinone biosynthesis > solanesyl diphosphate synthase activities > trans-long-chain prenyl diphosphate synthase (PPPS)
Identifier: 7.8.2.2
Parent bin: Coenzyme metabolism > prenylquinone biosynthesis > solanesyl diphosphate synthase activities
